Organism: Propionibacterium cyclohexanicum. Proteins placed by automatic annotation (unreviewed entries).

Sub-pathway: 2-amino-4-hydroxy-6-hydroxymethyl-7,8-dihydropteridine diphosphate from 7,8-dihydroneopterin triphosphate
Step 3 of 4: dihydroneopterin aldolase (EC 4.1.2.25). Genes: SAMN05443377_10963 (A0A1H9RWC6)
  7,8-dihydroneopterin = 6-hydroxymethyl-7,8-dihydropterin + glycolaldehyde [RHEA:10540]
Step 4 of 4: 2-amino-4-hydroxy-6-hydroxymethyldihydropteridine diphosphokinase (EC 2.7.6.3). Genes: SAMN05443377_10962 (A0A1H9RUI1)
  6-hydroxymethyl-7,8-dihydropterin + ATP = (7,8-dihydropterin-6-yl)methyl diphosphate + AMP + H(+) [RHEA:11412]

Sub-pathway: 7,8-dihydrofolate from 2-amino-4-hydroxy-6-hydroxymethyl-7,8-dihydropteridine diphosphate and 4-aminobenzoate
Step 1 of 2: dihydropteroate synthase (EC 2.5.1.15). Genes: SAMN05443377_10964 (A0A1H9RUL6)
  (7,8-dihydropterin-6-yl)methyl diphosphate + 4-aminobenzoate = 7,8-dihydropteroate + diphosphate [RHEA:19949]

Not placed at a step:
Other members. Genes: SAMN05443377_10333 (A0A1H9QCE1)

Pathway: tetrahydrofolate biosynthesis (cofactor biosynthesis) in Propionibacterium cyclohexanicum.
